A KEGG organism pathway
Organism: Azotobacter vinelandii DJ (Prokaryotes > Bacteria > other Gammaproteobacteria > Azotobacter)
Genes are placed on KEGG's reference pathway by orthology. The organism may not use every step.

Reactions
  Propenoyl-CoA <=> 3-Hydroxypropionyl-CoA. 3-Hydroxypropionyl-CoA <=> Propenoyl-CoA + H2O (R03045, EC 4.2.1.17). Catalysed by enoyl-CoA hydratase: Avin_10710; 3-hydroxyacyl-CoA dehydrogenase / enoyl-CoA hydratase / 3-hydroxybutyryl-CoA epimerase / enoyl-CoA isomerase: fadB1 (Avin_14440).
  3-Oxopropanoate => Acetyl-CoA. 3-Oxopropanoate + CoA + NAD+ <=> Acetyl-CoA + CO2 + NADH + H+ (R00705, EC 1.2.1.18, 1.2.1.27). Catalysed by malonate-semialdehyde dehydrogenase (acetylating) / methylmalonate-semialdehyde dehydrogenase: mmsA (Avin_13890), iolA (Avin_50080), Avin_10720.
  3-Oxopropanoate => Acetyl-CoA. 3-Oxopropanoate + CoA + NADP+ <=> Acetyl-CoA + CO2 + NADPH + H+ (R00706, EC 1.2.1.18). Catalysed by malonate-semialdehyde dehydrogenase (acetylating) / methylmalonate-semialdehyde dehydrogenase: mmsA, iolA, Avin_10720.
  3-Oxopropanoate <=> beta-Alanine. L-Alanine + 3-Oxopropanoate <=> Pyruvate + beta-Alanine (R00907, EC 2.6.1.18). Catalysed by beta-alanine--pyruvate transaminase: Avin_22800.
  beta-Alanine => Pantothenate. ATP + (R)-Pantoate + beta-Alanine <=> AMP + Diphosphate + Pantothenate (R02473, EC 6.3.2.1). Catalysed by pantoate--beta-alanine ligase: panC (Avin_42720).
  L-Aspartate => beta-Alanine. L-Aspartate <=> beta-Alanine + CO2 (R00489, EC 4.1.1.11). Catalysed by aspartate 1-decarboxylase: panD (Avin_42730).

Name of this pathway: beta-Alanine metabolism - Azotobacter vinelandii DJ
KEGG pathway avn00410
Class: Metabolism > Metabolism of other amino acids
